A KEGG organism pathway
Organism: Cydia strobilella (spruce-seed moth) (Eukaryotes > Animals > Insects > Lepidoptera)
Derived from the reference map by orthology, which does not show that the pathway is active here.

## Reactions
* Delta7-Avenasterol => 5-Dehydroavenasterol. Delta7-Avenasterol + 2 Ferrocytochrome b5 + Oxygen + 2 H+ <=> 5-Dehydroavenasterol + 2 Ferricytochrome b5 + 2 H2O (R07486, EC 1.14.19.20). Catalysed by Delta7-sterol 5-desaturase: 134743408.
* Isofucosterol => beta-Sitosterol. Isofucosterol + NADPH + H+ <=> beta-Sitosterol + NADP+ (R07488, EC 1.3.1.-). Catalysed by Delta24-sterol reductase: 134749338, 134751488.
* Episterol => 5-Dehydroepisterol. Episterol + 2 Ferrocytochrome b5 + Oxygen + 2 H+ <=> 5-Dehydroepisterol + 2 Ferricytochrome b5 + 2 H2O (R07491, EC 1.14.19.20). Catalysed by Delta7-sterol 5-desaturase: 134743408.
* 24-Methylenecholesterol => Campesterol. 24-Methylenecholesterol + NADPH + H+ <=> Campesterol + NADP+ (R07493, EC 1.3.1.-). Catalysed by Delta24-sterol reductase: 134749338, 134751488.
* 4,4-Dimethyl-5alpha-cholesta-8,14,24-trien-3beta-ol => 14-Demethyllanosterol. 14-Demethyllanosterol + NADP+ <=> 4,4-Dimethyl-5alpha-cholesta-8,14,24-trien-3beta-ol + NADPH + H+ (R05639, EC 1.3.1.70). Catalysed by Delta14-sterol reductase (lamin-B receptor): LBR (134744566).
* Zymosterol <=> 5alpha-Cholest-8-en-3beta-ol. Zymosterol + NADPH + H+ <=> 5alpha-Cholest-8-en-3beta-ol + NADP+ (R07498, EC 1.3.1.72). Catalysed by Delta24-sterol reductase: 134749338, 134751488.
* Lathosterol => 7-Dehydrocholesterol. Lathosterol + 2 Ferrocytochrome b5 + Oxygen + 2 H+ <=> 7-Dehydrocholesterol + 2 Ferricytochrome b5 + 2 H2O (R07215, EC 1.14.19.20). Catalysed by Delta7-sterol 5-desaturase: 134743408.
* Episterol => 5,7,24(28)-Ergostatrienol. Episterol + 2 Ferrocytochrome b5 + Oxygen + 2 H+ <=> 5,7,24(28)-Ergostatrienol + 2 Ferricytochrome b5 + 2 H2O (R07505). Catalysed by Delta7-sterol 5-desaturase: 134743408.
* 24-Methylenecholesterol => 24-epi-Campesterol. 24-Methylenecholesterol + NADPH + H+ <=> 24-epi-Campesterol + NADP+ (R11096, EC 1.3.1.-). Catalysed by Delta24-sterol reductase: 134749338, 134751488.
* Lanosterol <=> 24,25-Dihydrolanosterol. Lanosterol + NADPH + H+ <=> 24,25-Dihydrolanosterol + NADP+ (R03689, EC 1.3.1.72). Catalysed by Delta24-sterol reductase: 134749338, 134751488.
* 14-Demethyllanosterol <=> 4,4-Dimethyl-5alpha-cholesta-8-en-3beta-ol. 14-Demethyllanosterol + NADPH + H+ <=> 4,4-Dimethyl-5alpha-cholesta-8-en-3beta-ol + NADP+ (R07499, EC 1.3.1.72). Catalysed by Delta24-sterol reductase: 134749338, 134751488.
* 7-Dehydrodesmosterol <=> 7-Dehydrocholesterol. 7-Dehydrodesmosterol + NADPH + H+ <=> 7-Dehydrocholesterol + NADP+ (R07507, EC 1.3.1.72). Catalysed by Delta24-sterol reductase: 134749338, 134751488.
* Lathosterol <=> 5alpha-Cholesta-7,24-dien-3beta-ol. Lathosterol + NADP+ <=> 5alpha-Cholesta-7,24-dien-3beta-ol + NADPH + H+ (R05703, EC 1.3.1.72). Catalysed by Delta24-sterol reductase: 134749338, 134751488.
* Cholesterol <=> Desmosterol. Cholesterol + NADP+ <=> Desmosterol + H+ + NADPH (R01457, EC 1.3.1.72). Catalysed by Delta24-sterol reductase: 134749338, 134751488.
* Cholesterol <=> Cholesterol ester. Acyl-CoA + Cholesterol <=> CoA + Cholesterol ester (R01461, EC 2.3.1.26). Catalysed by sterol O-acyltransferase: 134742474.
* Cholesterol ester => Cholesterol. Cholesterol ester + H2O <=> Cholesterol + Fatty acid (R01462, EC 3.1.1.13). Catalysed by lysosomal acid lipase/cholesteryl ester hydrolase: 134743944, 134745145, 134745261, 134747238, 134747239, 134747340, 134748010, 134748017, 134748783, 134748862, 134749022, 134749058, 134749059, 134749060, 134749307, 134749396, 134750014, 134754080, 134755018; bile salt-stimulated lipase: 134742900, 134742901, 134744589.

The pathway described above: Steroid biosynthesis - Cydia strobilella (spruce-seed moth)
KEGG pathway cstb00100
Class: Metabolism > Lipid metabolism
